L-valine degradation in Rhizobium chutanense

Class: Amino-acid degradation. Proteins placed by automatic annotation (unreviewed entries).

Member: 3-hydroxyisobutyrate dehydrogenase (EC 1.1.1.31). Genes: mmsB (CO666_07660, A0A2A6JF61)
  3-hydroxy-2-methylpropanoate + NAD(+) = 2-methyl-3-oxopropanoate + NADH + H(+) [RHEA:17681]
